Hesx1
Organism: Mus musculus (translated from human by orthology)
Identifier: Q61658
Protein name: Homeobox expressed in ES cells 1

Regulation collected from pathway and interaction resources:
- Otx2 induces transcription of Hesx1 [ExTRI, TRRUST, DoRothEA confidence D; PMID 18628516, 18728160]
- Lhx1 (LIM/homeobox protein Lhx1) induces transcription of Hesx1 [ExTRI, Pavlidis2021; PMID 16527264]
- Lhx3 (LIM/homeobox protein Lhx3) induces transcription of Hesx1 [ExTRI, Pavlidis2021; PMID 16527264]
- Lmx1b induces transcription of Hesx1 [Pavlidis2021; PMID 16527264]
- Zic3 (Zinc finger protein ZIC 3) induces transcription of Hesx1 [TRRUST; PMID 17468179]
- Binding partners, no direction known: Ncor1 [HPRD, SPIKE; PMID 11748154, 16713569]